One subsystem of EMBL GEMs Reichenbachiella agariperforans DSM 26134, a genome-scale metabolic model of Reichenbachiella agariperforans DSM 26134: 17 reactions and 13 genes.
The model file names no subsystems; reactions are grouped by the subsystem or pathway that their identifiers have in BiGG, VMH, KEGG or MetaCyc, so a group may be only a fragment of its pathway.

- H2O + (S)-3-Hydroxyisobutyryl-CoA → Coenzyme A + H+ + 3-Hydroxy-2-methylpropanoate in the cytosol. 3-hydroxyisobutyryl-CoA hydrolase (EC 3.1.2.4), no gene assigned.
- O2 + 2 Isobutyryl-CoA → 2 H2O + 2 2-Methylprop-2-enoyl-CoA in the cytosol. Acyl CoA dehydrogenase  isobutyryl CoA (EC 1.3.99.2), encoded by WP_073119485.1 or WP_073122252.1.
- 3-Carboxy-2-hydroxy-4-methylpentanoate + Nicotinamide adenine dinucleotide → 3-Carboxy-4-methyl-2-oxopentanoate + H+ + Nicotinamide adenine dinucleotide - reduced in the cytosol. 3-isopropylmalate dehydrogenase (EC 1.1.1.85), encoded by WP_073118504.1.
- 3-Carboxy-4-methyl-2-oxopentanoate + H+ → 4-Methyl-2-oxopentanoate + CO2 in the cytosol. 2-Oxo-4-methyl-3-carboxypentanoate decarboxylation (EC 1.1.1.85), spontaneous (no gene).
- 2-Oxoglutarate + L-Leucine ⇌ 4-Methyl-2-oxopentanoate + L-Glutamate in the cytosol. Leucine transaminase (EC 2.6.1.67), encoded by WP_073122582.1.
- 4-Methyl-2-oxopentanoate + L-Glutamate → 2-Oxoglutarate + L-Leucine in the cytosol. Leucine transaminase (irreversible) (EC 2.6.1.67), encoded by WP_073122627.1.
- 2-Oxoglutarate + L-Isoleucine ⇌ (S)-3-Methyl-2-oxopentanoate + L-Glutamate in the cytosol. Isoleucine transaminase (EC 2.6.1.42), encoded by WP_073122582.1 or WP_073122627.1.
- 2-Oxoglutarate + L-Valine ⇌ 3-Methyl-2-oxobutanoate + L-Glutamate in the cytosol. Valine transaminase (EC 2.6.1.6), encoded by WP_073122582.1 or WP_073122627.1.
- 3-Methyl-2-oxobutanoate + Acetyl-CoA + H2O → 3-Carboxy-3-hydroxy-4-methylpentanoate + Coenzyme A + H+ in the cytosol. 2-isopropylmalate synthase (EC 2.3.3.13), encoded by WP_073118508.1 or WP_073122629.1.
- 2-Isopropylmaleate + H2O ⇌ 3-Carboxy-3-hydroxy-4-methylpentanoate in the cytosol. 2-isopropylmalate hydratase (EC 4.2.1.33), encoded by WP_073118514.1 or (WP_073118511.1 and WP_073118514.1).
- H2O + Nicotinamide adenine dinucleotide + L-Valine ⇌ 3-Methyl-2-oxobutanoate + H+ + Nicotinamide adenine dinucleotide - reduced + Ammonium in the cytosol. Valine dehydrogenase (EC 1.4.1.23, 1.4.1.9), encoded by WP_073125332.1.
- H2O + L-Leucine + Nicotinamide adenine dinucleotide ⇌ 4-Methyl-2-oxopentanoate + H+ + Nicotinamide adenine dinucleotide - reduced + Ammonium in the cytosol. L leucine dehydrogenase (EC 1.4.1.9), encoded by WP_073125332.1.
- 3-Carboxy-2-hydroxy-4-methylpentanoate ⇌ 2-Isopropylmaleate + H2O in the cytosol. 3-isopropylmalate dehydratase (EC 4.2.1.33), encoded by WP_073118514.1 or (WP_073118511.1 and WP_073118514.1).
- (R)-2,3-Dihydroxy-3-methylbutanoate + Nicotinamide adenine dinucleotide phosphate ⇌ (S)-2-Acetolactate + H+ + Nicotinamide adenine dinucleotide phosphate - reduced in the cytosol. Ketol-acid reductoisomerase (2,3-dihydroxy-3-methylbutanoate) (EC 1.1.1.86), encoded by WP_073119084.1.
- L-Threonine → 2-Oxobutanoate + Ammonium in the cytosol. L-threonine deaminase (EC 4.3.1.19), encoded by WP_073121675.1 or WP_073122619.1.
- 2-Oxobutanoate + H+ + Pyruvate → (S)-2-Aceto-2-hydroxybutanoate + CO2 in the cytosol. 2-aceto-2-hydroxybutanoate synthase (EC 2.2.1.6), no gene assigned.
- (S)-2-Aceto-2-hydroxybutanoate + H+ + Nicotinamide adenine dinucleotide phosphate - reduced ⇌ (R)-2,3-Dihydroxy-3-methylpentanoate + Nicotinamide adenine dinucleotide phosphate in the cytosol. Ketol-acid reductoisomerase (2-Acetolactate) (EC 1.1.1.86), encoded by WP_073119084.1.

Subsystem: Valine, leucine, and isoleucine metabolism